Organism: Quercus lobata
Source: MapMan bin assignment (PLAZA 5.0)

Genes assigned to this bin (1):
- QL03p059806

MapMan bin: Cell cycle organisation > mitosis and meiosis > meiotic recombination > meiotic double strand break initiation > meiotic topoisomerase-VI complex > component b/MTOP6b
Identifier: 13.3.5.2.1.2
Parent bin: Cell cycle organisation > mitosis and meiosis > meiotic recombination > meiotic double strand break initiation > meiotic topoisomerase-VI complex
